A KEGG organism pathway
Organism: Microbacterium albipurpureum (Prokaryotes > Bacteria > Actinomycetota > Microbacterium)
Derived from the reference map by orthology, which does not show that the pathway is active here.

Reaction sequence 1
1) Pantothenate => D-4'-Phosphopantothenate. ATP + Pantothenate <=> ADP + D-4'-Phosphopantothenate (R03018, EC 2.7.1.33). Catalysed by type I pantothenate kinase: coaA (QSU92_12690).
2) D-4'-Phosphopantothenate => (R)-4'-Phosphopantothenoyl-L-cysteine. CTP + D-4'-Phosphopantothenate + L-Cysteine <=> CMP + Diphosphate + (R)-4'-Phosphopantothenoyl-L-cysteine (R04231, EC 6.3.2.5). Catalysed by phosphopantothenoylcysteine decarboxylase / phosphopantothenate---cysteine ligase: coaBC (QSU92_11800).
3) (R)-4'-Phosphopantothenoyl-L-cysteine => Pantetheine 4'-phosphate. (R)-4'-Phosphopantothenoyl-L-cysteine <=> Pantetheine 4'-phosphate + CO2 (R03269, EC 4.1.1.36). Catalysed by phosphopantothenoylcysteine decarboxylase / phosphopantothenate---cysteine ligase: coaBC.
4) Pantetheine 4'-phosphate <=> Dephospho-CoA. ATP + Pantetheine 4'-phosphate <=> Diphosphate + Dephospho-CoA (R03035, EC 2.7.7.3). Catalysed by pantetheine-phosphate adenylyltransferase: coaD (QSU92_00730).
5) Dephospho-CoA => CoA. ATP + Dephospho-CoA <=> ADP + CoA (R00130, EC 2.7.1.24). Catalysed by dephospho-CoA kinase: coaE (QSU92_16145).

Reaction sequence 2 (genes listed for only part of it)
1) L-Valine <=> 3-Methyl-2-oxobutanoic acid. L-Valine + 2-Oxoglutarate <=> 3-Methyl-2-oxobutanoic acid + L-Glutamate (R01214, EC 2.6.1.42). Catalysed by branched-chain amino acid aminotransferase: QSU92_00855.
2) 3-Methyl-2-oxobutanoic acid => 2-Dehydropantoate. Reaction R01226. No gene is listed for this step.
3) 2-Dehydropantoate <=> (R)-Pantoate. (R)-Pantoate + NADP+ <=> 2-Dehydropantoate + NADPH + H+ (R02472, EC 1.1.1.169). Catalysed by 2-dehydropantoate 2-reductase: QSU92_02950.
4) New starting compound: L-Aspartate => beta-Alanine. Reaction R00489. No gene is listed for this step.
5) (R)-Pantoate + beta-Alanine => Pantothenate. ATP + (R)-Pantoate + beta-Alanine <=> AMP + Diphosphate + Pantothenate (R02473, EC 6.3.2.1). Catalysed by pantoate--beta-alanine ligase: panC (QSU92_07935).

Further reactions
3-Aminopropanal => beta-Alanine. 3-Aminopropanal + NAD+ + H2O <=> beta-Alanine + NADH + H+ (R00904, EC 1.2.1.3). Catalysed by aldehyde dehydrogenase (NAD+): QSU92_07520.
CoA + Apo-[acyl-carrier protein] => Acyl-carrier protein + Adenosine 3',5'-bisphosphate. CoA + Apo-[acyl-carrier protein] <=> Adenosine 3',5'-bisphosphate + Acyl-carrier protein (R01625, EC 2.7.8.7, 2.7.8.-). Catalysed by holo-[acyl-carrier protein] synthase: QSU92_12705; 4'-phosphopantetheinyl transferase: QSU92_03080, QSU92_12205.
Pyruvate => (S)-2-Acetolactate. (S)-2-Acetolactate + CO2 <=> 2 Pyruvate (R00226, EC 2.2.1.6). Catalysed by acetolactate synthase I/II/III large subunit: QSU92_00905, QSU92_06105, QSU92_09740; acetolactate synthase I/III small subunit: ilvN (QSU92_00900).
(S)-2-Acetolactate => (R)-2,3-Dihydroxy-3-methylbutanoate. (R)-2,3-Dihydroxy-3-methylbutanoate + NADP+ <=> (S)-2-Acetolactate + NADPH + H+ (R04439, EC 1.1.1.86). Catalysed by ketol-acid reductoisomerase: ilvC (QSU92_00895).
(R)-2,3-Dihydroxy-3-methylbutanoate => 3-Methyl-2-oxobutanoic acid. (R)-2,3-Dihydroxy-3-methylbutanoate <=> 3-Methyl-2-oxobutanoic acid + H2O (R04441, EC 4.2.1.9). Catalysed by dihydroxy-acid dehydratase: ilvD (QSU92_00910), QSU92_05900.
5,6-Dihydrouracil => 3-Ureidopropionate. 5,6-Dihydrouracil + H2O <=> 3-Ureidopropionate (R02269, EC 3.5.2.2). Catalysed by dihydropyrimidinase: hydA (QSU92_11235).
3-Ureidopropionate => beta-Alanine. 3-Ureidopropionate + H2O <=> beta-Alanine + CO2 + Ammonia (R00905, EC 3.5.1.6). Catalysed by beta-ureidopropionase: QSU92_11240.
Pantetheine => Pantetheine 4'-phosphate. ATP + Pantetheine <=> ADP + Pantetheine 4'-phosphate (R02971, EC 2.7.1.33). Catalysed by type I pantothenate kinase: coaA.
N-((R)-Pantothenoyl)-L-cysteine => (R)-4'-Phosphopantothenoyl-L-cysteine. ATP + N-((R)-Pantothenoyl)-L-cysteine <=> ADP + (R)-4'-Phosphopantothenoyl-L-cysteine (R04391, EC 2.7.1.33). Catalysed by type I pantothenate kinase: coaA.

This pathway is Pantothenate and CoA biosynthesis - Microbacterium albipurpureum.
KEGG pathway malp00770
Class: Metabolism > Metabolism of cofactors and vitamins

Modules complete in this genome
Valine/isoleucine biosynthesis, pyruvate => valine / 2-oxobutanoate => isoleucine (M00019)
Coenzyme A biosynthesis, pantothenate => CoA (M00120)
